Protein homeostasis > ubiquitin-proteasome system > ubiquitin-fold protein conjugation > Cullin-based ubiquitylation complexes > SKP1-CUL1-FBX (SCF) E3 ubiquitin ligase complexes
Triticum turgidum, MapMan bin assignment (PLAZA 5.0)

Identifier: 19.2.2.8.1
Parent bin: Protein homeostasis > ubiquitin-proteasome system > ubiquitin-fold protein conjugation > Cullin-based ubiquitylation complexes
Child terms with annotated genes: Protein homeostasis > ubiquitin-proteasome system > ubiquitin-fold protein conjugation > Cullin-based ubiquitylation complexes > SKP1-CUL1-FBX (SCF) E3 ubiquitin ligase complexes > scaffold component CUL1/CUL2 (5); Protein homeostasis > ubiquitin-proteasome system > ubiquitin-fold protein conjugation > Cullin-based ubiquitylation complexes > SKP1-CUL1-FBX (SCF) E3 ubiquitin ligase complexes > target protein binding component SKP1/ASK1 (42); Protein homeostasis > ubiquitin-proteasome system > ubiquitin-fold protein conjugation > Cullin-based ubiquitylation complexes > SKP1-CUL1-FBX (SCF) E3 ubiquitin ligase complexes > UBQ-E2-recruiting component RBX1 (2); Protein homeostasis > ubiquitin-proteasome system > ubiquitin-fold protein conjugation > Cullin-based ubiquitylation complexes > SKP1-CUL1-FBX (SCF) E3 ubiquitin ligase complexes > F-BOX substrate adaptor activities (87); Protein homeostasis > ubiquitin-proteasome system > ubiquitin-fold protein conjugation > Cullin-based ubiquitylation complexes > SKP1-CUL1-FBX (SCF) E3 ubiquitin ligase complexes > adaptor protein exchange factor (CAND1) (5)

Protein homeostasis > ubiquitin-proteasome system > ubiquitin-fold protein conjugation > Cullin-based ubiquitylation complexes > SKP1-CUL1-FBX (SCF) E3 ubiquitin ligase complexes > scaffold component CUL1/CUL2 (5):
TRITD1Av1G035420, TRITD1Av1G035440, TRITD1Bv1G047400, TRITD1Bv1G047460, TRITD3Bv1G011590

Protein homeostasis > ubiquitin-proteasome system > ubiquitin-fold protein conjugation > Cullin-based ubiquitylation complexes > SKP1-CUL1-FBX (SCF) E3 ubiquitin ligase complexes > target protein binding component SKP1/ASK1 (42):
TRITD1Av1G065070, TRITD1Bv1G086110, TRITD2Av1G273370, TRITD2Av1G278450, TRITD2Av1G292380, TRITD2Bv1G243210, TRITD2Bv1G256030, TRITD3Av1G021970, TRITD3Av1G195400, TRITD3Av1G287410, TRITD3Bv1G006650, TRITD3Bv1G025670, TRITD3Bv1G177040, TRITD3Bv1G183140, TRITD3Bv1G210440, TRITD3Bv1G283180, TRITD3Bv1G283250, TRITD4Av1G225260, TRITD4Av1G237900, TRITD4Av1G258290, TRITD4Bv1G199240, TRITD5Av1G051650, TRITD5Av1G125390, TRITD5Av1G126900, TRITD5Av1G166600,
TRITD5Av1G227970, TRITD5Av1G249600, TRITD5Bv1G047660, TRITD5Bv1G103740, TRITD5Bv1G106360, TRITD5Bv1G175740, TRITD5Bv1G175820, TRITD5Bv1G190780, TRITD6Av1G002820, TRITD6Bv1G004310, TRITD6Bv1G011000, TRITD7Av1G003300, TRITD7Av1G064610, TRITD7Av1G260770, TRITD7Av1G280710, TRITD7Bv1G041190, TRITD7Bv1G234420

Protein homeostasis > ubiquitin-proteasome system > ubiquitin-fold protein conjugation > Cullin-based ubiquitylation complexes > SKP1-CUL1-FBX (SCF) E3 ubiquitin ligase complexes > UBQ-E2-recruiting component RBX1 (2):
TRITD6Av1G172730, TRITD3Bv1G000080

Protein homeostasis > ubiquitin-proteasome system > ubiquitin-fold protein conjugation > Cullin-based ubiquitylation complexes > SKP1-CUL1-FBX (SCF) E3 ubiquitin ligase complexes > F-BOX substrate adaptor activities (87):
TRITD1Av1G016920, TRITD1Av1G050350, TRITD1Av1G167350, TRITD1Av1G184930, TRITD1Av1G186490, TRITD1Av1G192710, TRITD1Av1G200090, TRITD1Bv1G019950, TRITD1Bv1G059360, TRITD1Bv1G086170, TRITD1Bv1G153090, TRITD1Bv1G173230, TRITD1Bv1G183000, TRITD1Bv1G190680, TRITD2Av1G036410, TRITD2Av1G061750, TRITD2Av1G076530, TRITD2Av1G184800, TRITD2Av1G193280, TRITD2Av1G200320, TRITD2Av1G282190, TRITD2Bv1G046740, TRITD2Bv1G072540, TRITD2Bv1G085180, TRITD2Bv1G151310,
TRITD2Bv1G163670, TRITD2Bv1G248820, TRITD3Av1G033640, TRITD3Av1G099040, TRITD3Av1G159640, TRITD3Av1G195550, TRITD3Av1G205120, TRITD3Av1G206080, TRITD3Av1G220560, TRITD3Av1G235810, TRITD3Av1G270270, TRITD3Bv1G042420, TRITD3Bv1G097290, TRITD3Bv1G139230, TRITD3Bv1G183010, TRITD3Bv1G185850, TRITD3Bv1G186760, TRITD3Bv1G188120, TRITD3Bv1G209510, TRITD3Bv1G225060, TRITD3Bv1G265200, TRITD3Bv1G265210, TRITD3Bv1G271630, TRITD4Av1G026690, TRITD4Av1G064540,
TRITD4Av1G175040, TRITD4Bv1G028720, TRITD4Bv1G110990, TRITD4Bv1G143100, TRITD4Bv1G187190, TRITD5Av1G027270, TRITD5Av1G050350, TRITD5Av1G113500, TRITD5Av1G120110, TRITD5Av1G147830, TRITD5Av1G200110, TRITD5Av1G240870, TRITD5Bv1G023970, TRITD5Bv1G046450, TRITD5Bv1G094040, TRITD5Bv1G099410, TRITD5Bv1G195090, TRITD6Av1G007220, TRITD6Av1G017310, TRITD6Av1G017330, TRITD6Av1G193560, TRITD6Bv1G010780, TRITD6Bv1G024630, TRITD6Bv1G024650, TRITD6Bv1G185720,
TRITD7Av1G037810, TRITD7Av1G037820, TRITD7Av1G057030, TRITD7Av1G088720, TRITD7Av1G136990, TRITD7Bv1G010120, TRITD7Bv1G010180, TRITD7Bv1G033750, TRITD7Bv1G062890, TRITD7Bv1G102820, TRITD7Bv1G169360, TRITD7Bv1G202770

Protein homeostasis > ubiquitin-proteasome system > ubiquitin-fold protein conjugation > Cullin-based ubiquitylation complexes > SKP1-CUL1-FBX (SCF) E3 ubiquitin ligase complexes > adaptor protein exchange factor (CAND1) (5):
TRITD2Av1G008660, TRITD2Bv1G011820, TRITD5Av1G020360, TRITD5Av1G209720, TRITD5Bv1G021170
